# Cell cycle organisation > cell cycle control > regulation > regulatory kinase (WEE1)

Organism: Capsicum annuum
Source: MapMan bin assignment (PLAZA 5.0)

Genes assigned to this bin (1):
- CAN.G339.41

Identifier: 13.1.2.4
Parent bin: Cell cycle organisation > cell cycle control > regulation
